One subsystem of AGORA2 Lachnospiraceae nov ERR1022272, a genome-scale metabolic model of Lachnospiraceae nov ERR1022272, version 2.01: 7 reactions and 4 genes.
Reactions are grouped by the subsystem they have in other AGORA2 strains.

- Maltose + maltotriose => D-glucose + Maltotetraose in the cytoplasm. Amylomaltase (maltotriose) (EC 2.4.1.25), encoded by ERR1022272.contigs.RAST.CDS.1584.
- Maltose + Maltotetraose => D-glucose + maltopentaose in the cytoplasm. Amylomaltase (maltotetraose) (EC 2.4.1.25), encoded by ERR1022272.contigs.RAST.CDS.1584.
- Maltose + maltopentaose => D-glucose + Maltohexaose in the cytoplasm. Amylomaltase (maltopentaose) (EC 2.4.1.25), encoded by ERR1022272.contigs.RAST.CDS.1584.
- Maltose + Maltohexaose => D-glucose + maltoheptaose in the cytoplasm. Amylomaltase (maltohexaose) (EC 2.4.1.25), encoded by ERR1022272.contigs.RAST.CDS.1584.
- ADP alpha-D-glucoside(2-) => ADP + Glycogen + proton in the cytoplasm. glycogen synthase (ADPGlc) (EC 2.4.1.21), encoded by ERR1022272.contigs.RAST.CDS.3465.
- Glycogen + hydrogenphosphate => D-Glucose 1-phosphate in the cytoplasm. glycogen phosphorylase, encoded by ERR1022272.contigs.RAST.CDS.3176.
- CTP + D-Glucose 1-phosphate + proton <=> CDPglucose + Diphosphate in the cytoplasm. Glucose-1-phosphate cytidylyltransferase (EC 2.7.7.33), encoded by ERR1022272.contigs.RAST.CDS.2214.

Subsystem: Starch and sucrose metabolism